CTP biosynthesis via salvage pathway in Desmospora activa DSM 45169

Class: Pyrimidine metabolism. Proteins placed by automatic annotation (unreviewed entries).

Sub-pathway: CTP from cytidine
Step 1 of 3: uridine/cytidine kinase (EC 2.7.1.48). Genes: udk (C8J48_0114, A0A2T4Z6P5)
  uridine + ATP = UMP + ADP + H(+) [RHEA:16825]
  cytidine + ATP = CMP + ADP + H(+) [RHEA:24674]
